Organism: Amorphotheca resinae ATCC 22711. Proteins placed by automatic annotation (unreviewed entries).

Sub-pathway: (S)-malate from isocitrate
Step 2 of 2: malate synthase (EC 2.3.3.9). Genes: M430DRAFT_136979 (A0A2T3B5Q3)
  glyoxylate + acetyl-CoA + H2O = (S)-malate + CoA + H(+) [RHEA:18181]

Pathway: glyoxylate cycle (carbohydrate metabolism) in Amorphotheca resinae ATCC 22711.
